722731.3 (emmamglass/ProbioticsAndWomensHealth): Naphthalene degradation
Organism: Mycobacterium shigaense
6 reactions and 16 genes.
The model file names no subsystems; reactions are grouped by the subsystem or pathway that their identifiers have in BiGG, VMH, KEGG or MetaCyc, so a group may be only a fragment of its pathway.
Gene identifiers with a prefix, such as gpo:GPOL_c28920, appear to be sequence matches in KEGG and can belong to other species.

1. Alcohol:Nad+ Oxidoreductase (rxn31891_c), EC 1.1.1.1
   (2-Naphthyl)methanol + NAD <=> 2-Naphthaldehyde + NADH + H+  (cytosol)
   Genes: gpo:GPOL_c28920 or toy:FO059_07865 or mdx:BTO20_12475 or xom:XOO1325 or bts:Btus_1061 or mpa:MAP_1613c or rpb:RPB_1148 or mfj:MFLOJ_41770 or msm:MSMEG_6616 or esi:Exig_1536 or reh:H16_B0517 or nfa:NFA_35620 or mshg:MSG_02634 or tvo:TVG1348694

2. 1-Hydroxymethylnaphthalene:Nad+ Oxidoreductase (rxn04726_c), EC 1.1.1.1
   1-Naphthalenemethanol + NAD <=> 1-Naphthaldehyde + NADH + H+  (cytosol)
   Genes: gpo:GPOL_c28920 or toy:FO059_07865 or mdx:BTO20_12475 or xom:XOO1325 or bts:Btus_1061 or mpa:MAP_1613c or rpb:RPB_1148 or mfj:MFLOJ_41770 or msm:MSMEG_6616 or esi:Exig_1536 or reh:H16_B0517 or nfa:NFA_35620 or mshg:MSG_02634 or tvo:TVG1348694

3. Salicylate,Nadh:Oxygen Oxidoreductase (1-Hydroxylating,Decarboxylating) (rxn04748_c), EC 1.14.13.1
   m-Cresotic acid + NADH + O2 + 2 H+ => H2O + NAD + CO2 + 4-Methylcatechol  (cytosol)
   Genes: rhm:B5V46_09185

4. Salicylate,Nadh:Oxygen Oxidoreductase (1-Hydroxylating,Decarboxylating) (rxn04724_c), EC 1.14.13.1
   3-Methylsalicylate + NADH + O2 + 2 H+ => H2O + NAD + CO2 + 3-Methylcatechol  (cytosol)
   Genes: rhm:B5V46_09185

5. Salicylate,Nadh:Oxygen Oxidoreductase (1-Hydroxylating,Decarboxylating) (rxn04745_c), EC 1.14.13.1
   4-Hydroxymethylsalicylate + NADH + O2 + 2 H+ => 4-Hydroxymethylcatechol + H2O + NAD + CO2  (cytosol)
   Genes: rhm:B5V46_09185

6. 2-hydroxy-2H-chromene-2-carboxylate-(3E)-4-(2-hydroxyphenyl)-2-oxobut-3-enoate isomerase (rxn32002_c), EC 5.3.99.-, 5.99.1.4
   trans-O-Hydroxybenzylidenepyruvate => 2-Hydroxychromene-2-carboxylate  (cytosol)
   Genes: sphy:CHN51_06890

Genes: gpo:GPOL_c28920, toy:FO059_07865, mdx:BTO20_12475, xom:XOO1325, bts:Btus_1061, mpa:MAP_1613c, rpb:RPB_1148, mfj:MFLOJ_41770, msm:MSMEG_6616, esi:Exig_1536, reh:H16_B0517, nfa:NFA_35620, mshg:MSG_02634, tvo:TVG1348694, rhm:B5V46_09185, sphy:CHN51_06890